One subsystem of EMBL GEMs Terrimicrobium sacchariphilum NM 5, a genome-scale metabolic model of Terrimicrobium sacchariphilum NM 5: 3 reactions and 3 genes.
The model file names no subsystems; reactions are grouped by the subsystem or pathway that their identifiers have in BiGG, VMH, KEGG or MetaCyc, so a group may be only a fragment of its pathway.

- ATP + (R)-Glycerate → 3-Phospho-D-glycerate + ADP + H+ in the cytosol. Glycerate kinase (EC 2.7.1.31), encoded by WP_084400331.1.
- Glyoxylate + H+ + NADH → Glycolate + NAD+ in the cytosol. Glycolate dehydrogenase (NAD) (EC 1.1.1.79), encoded by WP_075081324.1 or WP_084400267.1.
- Glyoxylate + H+ + NADPH → Glycolate + NADP+ in the cytosol. Glycolate dehydrogenase (NADP) (EC 1.1.1.79), encoded by WP_084400267.1.

Genes: WP_084400331.1, WP_075081324.1, WP_084400267.1

Subsystem: Glyoxylate Metabolism